Organism: Salinibaculum sp. KK48, genome GCF_030505615.1 (Euryarchaeota); 7 of 9 orthologous groups of one pathway present.

- NadB, Aspartate oxidase (COG0029; EC 1.4.3.16): QYL91_RS03005 (WP_302081904.1, 499 aa)
  L-aspartate + O2 = iminosuccinate + H2O2
- NadA, Quinolinate synthase (COG0379; EC 2.5.1.72): QYL91_RS03000 (WP_302081903.1, 373 aa)
  iminosuccinate + dihydroxyacetone phosphate = quinolinate + phosphate + 2 H2O + H(+)
- NadC, Nicotinate-nucleotide pyrophosphorylase (COG0157; EC 2.4.2.19): QYL91_RS03010 (WP_302081905.1, 268 aa)
  nicotinate beta-D-ribonucleotide + CO2 + diphosphate = quinolinate + 5-phospho-alpha-D-ribose 1-diphosphate + 2 H(+)
- PncB, Nicotinate phosphoribosyltransferase (COG1488; EC 6.3.4.21): QYL91_RS03100 (WP_302081923.1, 381 aa)
  5-phospho-alpha-D-ribose 1-diphosphate + nicotinate + ATP + H2O = nicotinate beta-D-ribonucleotide + ADP + phosphate + diphosphate
- NadE, NAD+ synthase (COG0171; EC 6.3.1.5): QYL91_RS07345 (WP_302082724.1, 280 aa)
  deamido-NAD(+) + NH4(+) + ATP = AMP + diphosphate + NAD(+) + H(+)
- NadR, Nicotinamide mononucleotide adenylyltransferase (COG1056; EC 2.7.7.1): QYL91_RS13090 (WP_302080938.1, 173 aa)
  beta-nicotinamide D-ribonucleotide + ATP + H(+) = diphosphate + NAD(+)
- PncC, Nicotinamide mononucleotide deamidase (COG1546; EC 3.5.1.42): QYL91_RS05350 (WP_302082350.1, 174 aa)
  beta-nicotinamide D-ribonucleotide + H2O = nicotinate beta-D-ribonucleotide + NH4(+)
Not found in this genome: NadD (COG1057), NadR3 (COG3172)

Pathway or system: NAD biosynthesis.
